Gut microbiome atlas model msp_0407: Reactions with no subsystem (part 3 of 3)
Organism: unclassified Gemmiger (metagenomic species pangenome msp_0407)
436 reactions.

291. Aminoacyl-tRNA aminoacylhydrolase (rxn06624), EC 3.1.1.29
   H2O + N-Substituted aminoacyl-tRNA => H+ + tRNA + N-Substituted amino acid  (cytosol)

292. Digalactosyl-diacylglycerol galactohydrolase (rxn06701), EC 3.2.1.22
   H2O + DGDG => Galactose + MGDG  (cytosol)

293. UDP-N-acetyl-D-glucosamine:N-acetyl-D-glucosaminyl diphosphodolichol (rxn06709), EC 2.4.1.141
   UDP-N-acetylglucosamine + N-Acetyl-D-glucosaminyldiphosphodolichol <=> UDP + Chitobiosyldiphosphodolichol  (cytosol)

294. Biotin:apo-[acetyl-CoA:carbondioxide ligase (ADP-forming)] ligase (rxn06726), EC 6.3.4.15
   ATP + H+ + BIOT + Apo-[acetyl-CoA carboxylase] => PPi + AMP + Holo-[acetyl-CoA carboxylase]  (cytosol)

295. D-Galactosyl-N-acetyl-D-galactosaminyl-(N-acetylneuraminyl)-D- (rxn06751), EC 3.2.1.23
   H2O + GM1 => Galactose + GM2  (cytosol)

296. Formate acetyltransferase-glycine (rxn06768), EC 1.97.1.4
   S-Adenosyl-L-methionine + Dihydroflavodoxin + [Formate C-acetyltransferase]-glycine <=> L-Methionine + 5'-Deoxyadenosine + Flavodoxin semiquinone + [Formate C-acetyltransferase]-glycin-2-yl radical  (cytosol)

297. L-methionine:thioredoxin-disulfide S-oxidoreductase (rxn07437), EC 1.8.4.11, 1.8.4.13
   H2O + L-Methionine + trdox <=> trdrd + L-Methionine (S)-S-oxide  (cytosol)

298. cysteine synthase (Thiosulfate) (rxn05733), EC 4.2.99.8, 2.5.1.47, 2.5.1.49
   H2S2O3 + O-Acetyl-L-serine + trdrd => Acetate + Sulfite + L-Cysteine + trdox  (cytosol)

299. O-Acetylhomoserine succinate-lyase (adding cysteine) (rxn03382), EC 2.5.1.48
   Selenocysteine + O-Acetylhomoserine <=> Acetate + H+ + Selenocystathionine  (cytosol)

300. Selenocystathionine Lysteine-lyase (deaminating) (rxn03374), EC 4.4.1.1
   H2O + Selenocystathionine <=> NH3 + 2-Oxobutyrate + Selenocysteine  (cytosol)

301. peptide-L-methionine:thioredoxin-disulfide S-oxidoreductase (rxn06595), EC 1.8.4.11
   H2O + trdox + Peptide-L-methionine <=> trdrd + Peptide-L-methionine (S)-S-oxide  (cytosol)

302. 2'-Deoxyribonucleoside triphosphate:oxydized-thioredoxin (rxn06648), EC 1.17.4.2
   Ribonucleoside triphosphate + trdrd => H2O + 2'-Deoxyribonucleoside triphosphate + trdox  (cytosol)

303. Cyanoglycoside glucohydrolase (rxn06823), EC 3.2.1.21
   H2O + Cyanoglycoside => D-Glucose + Cyanohydrin  (cytosol)

304. rxn06889, EC 1.1.1.1
   cis-3-Chloro-2-propene-1-ol => 2 H+ + cis-3-Chloroallyl aldehyde  (cytosol)

305. Formyl-L-methionyl peptide amidohydrolase (rxn06947), EC 3.5.1.88
   H2O + Formyl-L-methionyl peptide <=> Formate + H+ + Methionyl peptide  (cytosol)

306. rubredoxin:superoxide oxidoreductase (rxn06958), EC 1.15.1.2
   2 H+ + O2- + Reduced rubredoxin <=> H2O2 + Oxidized rubredoxin  (cytosol)

307. rxn07056, EC 3.5.1.1, 3.5.1.2, 3.5.1.3, 3.5.1.4, 3.5.1.5, 3.5.1.6, 3.5.1.12, 3.5.1.19, 3.5.1.20, 3.5.1.29, 3.5.1.30, 3.5.1.35, 3.5.1.38, 3.5.1.42, 3.5.1.43, 3.5.1.44
   H2O + Amide => NH3 + Carboxylic acid  (cytosol)

308. 3-oxoacyl-[acyl-carrier-protein] reductase (n-C12:1) (rxn07987), EC 1.1.1.100
   NADPH + H+ + 3-oxo-cis-dodec-5-enoyl-[acyl-carrier protein] => NADP + (R)-3-hydroxy-cis-dodec-5-enoyl-[acyl-carrier protein]  (cytosol)

309. 3-oxoacyl-[acyl-carrier-protein] reductase (n-C14:1) (rxn07989), EC 1.1.1.100
   NADPH + H+ + 3-oxo-cis-myristol-7-eoyl-[acyl-carrier protein] => NADP + (R)-3-hydroxy-cis-myristol-7-eoyl-[acyl-carrier protein]  (cytosol)

310. 3-oxoacyl-[acyl-carrier-protein] reductase (n-C16:1) (rxn07991), EC 1.1.1.100
   NADPH + H+ + 3-oxo-cis-palm-9-eoyl-[acyl-carrier protein] => NADP + (R)-3-hydroxy-cis-palm-9-eoyl-[acyl-carrier protein]  (cytosol)

311. 3-oxoacyl-[acyl-carrier-protein] reductase (n-C18:0) (rxn07992), EC 1.1.1.100
   NADPH + H+ + 3-Oxooctadecanoyl-[acyl-carrier protein] => NADP + R-3-Hydroxyoctadecanoyl-acyl-carrierprotein-  (cytosol)

312. 3-oxoacyl-[acyl-carrier-protein] reductase (n-C18:1) (rxn07993), EC 1.1.1.100
   NADPH + H+ + 3-oxo-cis-vacc-11-enoyl-[acyl-carrier protein] => NADP + (R)-3-hydroxy-cis-vacc-11-enoyl-[acyl-carrier protein]  (cytosol)

313. 3-oxoacyl-[acyl-carrier-protein] reductase (n-C4:0) (rxn07994), EC 1.1.1.100
   NADPH + H+ + Acetoacetyl-ACP => NADP + (R)-3-Hydroxyacyl-[acyl-carrier protein]  (cytosol)

314. Arbutin 6-phosphate glucohydrolase (rxn08025), EC 3.2.1.86
   H2O + Arbutin-6P => D-glucose-6-phosphate + Quinol  (cytosol)

315. 4-amino-2-methyl-5-phosphomethylpyrimidine synthetase (rxn08131)
   H2O + NAD + AIR => NADH + 2 Formate + 4 H+ + 4-Amino-5-phosphomethyl-2-methylpyrimidine  (cytosol)

316. enoyl-[acyl-carrier-protein] reductase (NADH) (n-C12:1) (rxn08386), EC 1.3.1.9
   NADH + H+ + trans-3-cis-5-dodecenoyl-[acyl-carrier protein] => NAD + cis-dodec-5-enoyl-[acyl-carrier protein]  (cytosol)

317. enoyl-[acyl-carrier-protein] reductase (NADH) (n-C14:1) (rxn08390), EC 1.3.1.9
   NADH + H+ + trans-3-cis-7-myristoleoyl-[acyl-carrier protein] => NAD + Tetradecenoyl-ACP  (cytosol)

318. enoyl-[acyl-carrier-protein] reductase (NADH) (n-C16:1) (rxn08394), EC 1.3.1.9
   NADH + H+ + trans-3-cis-9-palmitoleoyl-[acyl-carrier protein] => NAD + Hexadecenoyl-ACP  (cytosol)

319. enoyl-[acyl-carrier-protein] reductase (NADH) (n-C18:0) (rxn08396), EC 1.3.1.9
   NADH + H+ + trans-octadec-2-enoyl-[acyl-carrier protein] => NAD + Octadecanoyl-ACP  (cytosol)

320. enoyl-[acyl-carrier-protein] reductase (NADH) (n-C18:1) (rxn08398), EC 1.3.1.9
   NADH + H+ + trans-3-cis-11-vacceoyl-[acyl-carrier protein] => NAD + Octadecenoyl-ACP  (cytosol)

321. 3-hydroxyacyl-CoA dehydratase (3-hydroxyoctadecanoyl-CoA) (rxn08413), EC 4.2.1.17
   H2O + (2E)-Octadecenoyl-CoA => (S)-3-Hydroxyoctadecanoyl-CoA  (cytosol)

322. fatty-acid-CoA ligase (decanoate transport via vectoral Co-A coupling) (rxn08448), EC 6.2.1.3
   ATP + CoA + H+ + Decanoate => PPi + AMP + Decanoyl-CoA  (cytosol)

323. fatty-acid-CoA ligase (hexanoate transport via vectoral Co-A coupling) (rxn08456), EC 6.2.1.3
   ATP + CoA + H+ + Hexanoate => PPi + AMP + Hexanoyl-CoA  (cytosol)

324. fatty-acid-CoA ligase (octanoate transport via vectoral Co-A coupling) (rxn08457), EC 6.2.1.3
   ATP + CoA + H+ + octanoate => PPi + AMP + Octanoyl-CoA  (cytosol)

325. Glycerophosphodiester phosphodiesterase (Glycerophosphoserine) (rxn08668), EC 3.1.4.46
   H2O + Glycerophosphoserine => L-Serine + Glycerol-3-phosphate  (cytosol)

326. 2,3-Dihydroxybenzoate:L-serine ligase (rxn01097), EC 6.3.2.14
   ATP + L-Serine + 2,3-Dihydroxybenzoate => ADP + Phosphate + H+ + 2,3-Dihydroxy-N-benzoyl-L-serine  (cytosol)

327. 2,3-Dihydroxybenzoate:L-serine ligase (rxn01098), EC 6.3.2.14
   ATP + L-Serine + 2,3-Dihydroxybenzoate => PPi + AMP + 2,3-Dihydroxy-N-benzoyl-L-serine  (cytosol)

328. heptosyltransferase IV (LPS core synthesis) (rxn08713), EC 2.4.1.56
   ADP-L-glycero-D-manno-heptose + glucosyl-glucosyl-galactosyl-glucosyl-inner core oligosaccharide lipid A <=> ADP + core oligosaccharide lipid A  (cytosol)

329. Lysophospholipase L1 (2-acylglycerophosphoethanolamine, n-C12:0) (periplasm) (rxn08803), EC 3.1.1.5
   H2O + 1-Acyl-sn-glycero-3-phosphoethanolamine dodecanoyl => H+ + Glycerophosphoethanolamine + ddca  (cytosol)

330. Lysophospholipase L1 (2-acylglycerophosphoethanolamine, n-C14:0) (periplasm) (rxn08804), EC 3.1.1.5
   H2O + 1-Acyl-sn-glycero-3-phosphoethanolamine tetradecanoyl => H+ + Glycerophosphoethanolamine + Myristic acid  (cytosol)

331. Lysophospholipase L1 (2-acylglycerophosphoethanolamine, n-C14:1) (periplasm) (rxn08805), EC 3.1.1.5
   H2O + 1-Acyl-sn-glycero-3-phosphoethanolamine tetradec-7-enoyl => H+ + Glycerophosphoethanolamine + tetradecenoate  (cytosol)

332. Lysophospholipase L1 (2-acylglycerophosphoethanolamine, n-C16:0) (periplasm) (rxn08806), EC 3.1.1.5
   H2O + 1-Acyl-sn-glycero-3-phosphoethanolamine hexadecanoyl => H+ + Palmitate + Glycerophosphoethanolamine  (cytosol)

333. Lysophospholipase L1 (2-acylglycerophosphoethanolamine, n-C16:1) (periplasm) (rxn08807), EC 3.1.1.5
   H2O + 1-Acyl-sn-glycero-3-phosphoethanolamine hexadec-9-enoyl => H+ + Glycerophosphoethanolamine + hexadecenoate  (cytosol)

334. Lysophospholipase L1 (2-acylglycerophosphoethanolamine, n-C18:0) (periplasm) (rxn08808), EC 3.1.1.5
   H2O + H+ + L-2-Lysophosphatidylethanolamine => Glycerophosphoethanolamine + ocdca  (cytosol)

335. Lysophospholipase L1 (2-acylglycerophosphoethanolamine, n-C18:1) (periplasm) (rxn08809), EC 3.1.1.5
   H2O + L-2-Lysophosphatidylethanolamine => H+ + Glycerophosphoethanolamine + octadecenoate  (cytosol)

336. Lysophospholipase L1 (2-acylglycerophosphoglycerol, n-C12:0) (periplasm) (rxn08810), EC 3.1.1.5
   H2O + 1-Acyl-sn-glycero-3-phosphoglycerol dodecanoyl => H+ + ddca + Glycerophosphoglycerol  (cytosol)

337. Glycerophosphodiester phosphodiesterase (Glycerophosphoglycerol) (rxn08669), EC 3.1.4.46
   H2O + Glycerophosphoglycerol => Glycerol-3-phosphate + Glycerol  (cytosol)

338. Lysophospholipase L1 (2-acylglycerophosphoglycerol, n-C14:0) (periplasm) (rxn08811), EC 3.1.1.5
   H2O + 1-Acyl-sn-glycero-3-phosphoglycerol tetradecanoyl => H+ + Glycerophosphoglycerol + Myristic acid  (cytosol)

339. Lysophospholipase L1 (2-acylglycerophosphoglycerol, n-C14:1) (periplasm) (rxn08812), EC 3.1.1.5
   H2O + 1-Acyl-sn-glycero-3-phosphoglycerol tetradec-7-enoyl => H+ + Glycerophosphoglycerol + tetradecenoate  (cytosol)

340. Lysophospholipase L1 (2-acylglycerophosphoglycerol, n-C16:0) (periplasm) (rxn08813), EC 3.1.1.5
   H2O + 1-Acyl-sn-glycero-3-phosphoglycerol hexadecanoyl => H+ + Palmitate + Glycerophosphoglycerol  (cytosol)

341. Lysophospholipase L1 (2-acylglycerophosphoglycerol, n-C16:1) (periplasm) (rxn08814), EC 3.1.1.5
   H2O + 1-Acyl-sn-glycero-3-phosphoglycerol hexadec-9-enoyl => H+ + Glycerophosphoglycerol + hexadecenoate  (cytosol)

342. Lysophospholipase L1 (2-acylglycerophosphoglycerol, n-C18:0) (periplasm) (rxn08815), EC 3.1.1.5
   H2O + 1-Acyl-sn-glycero-3-phosphoglycerol octadecanoyl => H+ + ocdca + Glycerophosphoglycerol  (cytosol)

343. Lysophospholipase L1 (2-acylglycerophosphoglycerol, n-C18:1) (periplasm) (rxn08816), EC 3.1.1.5
   H2O + 1-Acyl-sn-glycero-3-phosphoglycerol octadec-11-enoyl => H+ + Glycerophosphoglycerol + octadecenoate  (cytosol)

344. Lysophospholipase L2 (2-acylglycerophosphotidate, n-C12:0) (rxn08817), EC 3.1.1.5
   H2O + 2-dodecanoyl-sn-glycerol 3-phosphate => H+ + Glycerol-3-phosphate + ddca  (cytosol)

345. Lysophospholipase L2 (2-acylglycerophosphotidate, n-C14:0) (rxn08818), EC 3.1.1.5
   H2O + 2-tetradecanoyl-sn-glycerol 3-phosphate => H+ + Glycerol-3-phosphate + Myristic acid  (cytosol)

346. Lysophospholipase L2 (2-acylglycerophosphotidate, n-C14:1) (rxn08819), EC 3.1.1.5
   H2O + 2-tetradec-7-enoyl-sn-glycerol 3-phosphate => H+ + Glycerol-3-phosphate + tetradecenoate  (cytosol)

347. Lysophospholipase L2 (2-acylglycerophosphotidate, n-C16:0) (rxn08820), EC 3.1.1.5
   H2O + 2-hexadecanoyl-sn-glycerol 3-phosphate => H+ + Glycerol-3-phosphate + Palmitate  (cytosol)

348. Lysophospholipase L2 (2-acylglycerophosphotidate, n-C16:1) (rxn08821), EC 3.1.1.5
   H2O + 2-hexadec-9-enoyl-sn-glycerol 3-phosphate => H+ + Glycerol-3-phosphate + hexadecenoate  (cytosol)

349. Lysophospholipase L2 (2-acylglycerophosphotidate, n-C18:0) (rxn08822), EC 3.1.1.5
   H2O + 2-octadecanoyl-sn-glycerol 3-phosphate => H+ + Glycerol-3-phosphate + ocdca  (cytosol)

350. Lysophospholipase L2 (2-acylglycerophosphotidate, n-C18:1) (rxn08823), EC 3.1.1.5
   H2O + 2-octadec-11-enoyl-sn-glycerol 3-phosphate => H+ + Glycerol-3-phosphate + octadecenoate  (cytosol)

351. Lysophospholipase L2 (2-acylglycerophosphoethanolamine, n-C12:0) (rxn08838), EC 3.1.1.5
   H2O + 2-Acyl-sn-glycero-3-phosphoethanolamine dodecanoyl => H+ + Glycerophosphoethanolamine + ddca  (cytosol)

352. Lysophospholipase L2 (2-acylglycerophosphoethanolamine, n-C14:0) (rxn08839), EC 3.1.1.5
   H2O + 2-Acyl-sn-glycero-3-phosphoethanolamine tetradecanoyl => H+ + Glycerophosphoethanolamine + Myristic acid  (cytosol)

353. Lysophospholipase L2 (2-acylglycerophosphoethanolamine, n-C14:1) (rxn08840), EC 3.1.1.5
   H2O + 2-Acyl-sn-glycero-3-phosphoethanolamine tetradec-7-enoyl => H+ + Glycerophosphoethanolamine + tetradecenoate  (cytosol)

354. Lysophospholipase L2 (2-acylglycerophosphoethanolamine, n-C16:0) (rxn08841), EC 3.1.1.5
   H2O + 2-Acyl-sn-glycero-3-phosphoethanolamine (n-C16:0) => H+ + Palmitate + Glycerophosphoethanolamine  (cytosol)

355. Lysophospholipase L2 (2-acylglycerophosphoethanolamine, n-C16:1) (rxn08842), EC 3.1.1.5
   H2O + 2-Acyl-sn-glycero-3-phosphoethanolamine hexadec-9-enoyl => H+ + Glycerophosphoethanolamine + hexadecenoate  (cytosol)

356. Lysophospholipase L2 (2-acylglycerophosphoethanolamine, n-C18:0) (rxn08843), EC 3.1.1.5
   H2O + 2-Acyl-sn-glycero-3-phosphoethanolamine (n-C18:0) => H+ + Glycerophosphoethanolamine + ocdca  (cytosol)

357. Lysophospholipase L2 (2-acylglycerophosphoethanolamine, n-C18:1) (rxn08844), EC 3.1.1.5
   H2O + 2-Acyl-sn-glycero-3-phosphoethanolamine octadec-11-enoyl => H+ + Glycerophosphoethanolamine + octadecenoate  (cytosol)

358. Lysophospholipase L2 (2-acylglycerophosphoglycerol, n-C12:0) (rxn08845), EC 3.1.1.5
   H2O + 2-Acyl-sn-glycero-3-phosphoglycerol dodecanoyl => H+ + ddca + Glycerophosphoglycerol  (cytosol)

359. Lysophospholipase L2 (2-acylglycerophosphoglycerol, n-C14:0) (rxn08846), EC 3.1.1.5
   H2O + 2-Acyl-sn-glycero-3-phosphoglycerol tetradecanoyl => H+ + Glycerophosphoglycerol + Myristic acid  (cytosol)

360. Lysophospholipase L2 (2-acylglycerophosphoglycerol, n-C14:1) (rxn08847), EC 3.1.1.5
   H2O + 2-Acyl-sn-glycero-3-phosphoglycerol tetradec-7-enoyl => H+ + Glycerophosphoglycerol + tetradecenoate  (cytosol)

361. Lysophospholipase L2 (2-acylglycerophosphoglycerol, n-C16:0) (rxn08848), EC 3.1.1.5
   H2O + 2-Acyl-sn-glycero-3-phosphoglycerol hexadecanoyl => H+ + Palmitate + Glycerophosphoglycerol  (cytosol)

362. Lysophospholipase L2 (2-acylglycerophosphoglycerol, n-C16:1) (rxn08849), EC 3.1.1.5
   H2O + 2-Acyl-sn-glycero-3-phosphoglycerol hexadec-9-enoyl => H+ + Glycerophosphoglycerol + hexadecenoate  (cytosol)

363. Lysophospholipase L2 (2-acylglycerophosphoglycerol, n-C18:0) (rxn08850), EC 3.1.1.5
   H2O + 2-Acyl-sn-glycero-3-phosphoglycerol octadecanoyl => H+ + ocdca + Glycerophosphoglycerol  (cytosol)

364. Lysophospholipase L2 (2-acylglycerophosphoglycerol, n-C18:1) (rxn08851), EC 3.1.1.5
   H2O + 2-Acyl-sn-glycero-3-phosphoglycerol octadec-11-enoyl => H+ + Glycerophosphoglycerol + octadecenoate  (cytosol)

365. Lysyl-tRNA synthetase (rxn08857), EC 6.1.1.6
   ATP + L-Lysine + H+ + tRNA(Lys) => PPi + AMP + L-Lysine-tRNA (Lys)  (cytosol)

366. murein L,D-carboxypeptidase (murein5px4p) (periplasm) (rxn08926), EC 3.4.17.13
   H2O + two disacharide linked murein units, pentapeptide crosslinked tetrapeptide (A2pm->D-ala) (middle of chain) <=> Ala-Ala + two disacharide linked murein units, tripeptide crosslinked tetrapeptide (A2pm->D-ala) (middle of chain)  (cytosol)

367. murein L,D-carboxypeptidase (murein5p5p) (periplasm) (rxn08928), EC 3.4.17.13
   H2O + two linked disacharide pentapeptide murein units (uncrosslinked, middle of chain) <=> Ala-Ala + two linked disacharide pentapeptide and tripeptide murein units (uncrosslinked, middle of chain)  (cytosol)

368. murein L,D-carboxypeptidase (murein5px3p) (periplasm) (rxn08930), EC 3.4.17.13
   H2O + two disacharide linked murein units, pentapeptide corsslinked tripeptide (A2pm->A2pm) (middle of chain) <=> Ala-Ala + two disacharide linked murein units, tripeptide crosslinked tripeptide (A2pm->A2pm) (middle of chain)  (cytosol)

369. 5'-nucleotidase (dIMP) (rxn09010), EC 3.1.3.5
   H2O + dIMP => Phosphate + H+ + Deoxyinosine  (cytosol)

370. Nucleoside triphosphate tripolyhydrolase (rxn09016), EC 3.1.5.1
   H2O + GTP => H+ + Guanosine + Triphosphate  (cytosol)

371. polyphosphate kinase (rxn09176), EC 2.7.4.1
   ATP + Phosphate + H+ <=> ADP + PPi  (cytosol)

372. UDP-N-acetyl-D-glucosamine pyrophosphohydrolase (periplasm) (rxn09341), EC 3.6.1.45
   H2O + UDP-N-acetylglucosamine => UMP + N-Acetyl-D-glucosamine1-phosphate  (cytosol)

373. N-acetyl-D-glucosamine 1-phosphatase (periplasm) (rxn08038), EC 3.1.3.10
   H2O + N-Acetyl-D-glucosamine1-phosphate => Phosphate + H+ + N-Acetyl-D-glucosamine  (cytosol)

374. UDPgalactose pyrophosphohydrolase (rxn09348), EC 3.6.1.45
   H2O + UDP-galactose => UMP + D-Galactose 1-phosphate  (cytosol)

375. D-galactose 1-phosphatase (rxn08571), EC 3.1.3.10
   H2O + D-Galactose 1-phosphate => Phosphate + H+ + Galactose  (cytosol)

376. UDP-D-glucuronate pyrophosphohydrolase (periplasm) (rxn09355), EC 3.6.1.45
   H2O + UDPglucuronate => UMP + D-Glucuronate 1-phosphate  (cytosol)

377. 1,4-alpha-glucan branching enzyme (rxn09399), EC 2.4.1.18
   Amylose <=> Glycogen  (cytosol)

378. cpd00155 phosphorylase (rxn05740), EC 2.4.1.1
   Phosphate + H+ + Glycogen <=> Glucose-1-phosphate + glycogen(n-1)  (cytosol)

379. glycogen phosphorylase (rxn10363), EC 2.4.1.1
   Phosphate + H+ + branching glycogen <=> Glucose-1-phosphate + glycogen(n-1)branch  (cytosol)

380. glycogen synthase (ADPGlc) (rxn08615), EC 2.4.1.21
   ADPglucose + glycogen(n-1) <=> ADP + Glycogen  (cytosol)

381. 1,4-alpha-glucan branching enzyme (glycogen -> bglycogen) (rxn08605), EC 2.4.1.18
   Glycogen <=> branching glycogen  (cytosol)

382. glycogen synthase (UDPGlc) (rxn09398), EC 2.4.1.11
   UDP-glucose + glycogen(n-1) <=> UDP + Glycogen  (cytosol)

383. glutamate-5-semialdehyde dehydrogenase (rxn09412), EC 1.2.1.41
   NADH + L-Glutamyl 5-phosphate <=> NAD + Phosphate + L-Glutamate5-semialdehyde  (cytosol)

384. fatty-acid--CoA ligase (n-C26:0), peroxisomal (rxn09445), EC 6.2.1.3
   ATP + CoA + H+ + hexacosanoate => PPi + AMP + Hexacosanoyl-CoA  (cytosol)

385. fatty-acid--CoA ligase (n-C24:0), peroxisomal (rxn09446), EC 6.2.1.3
   ATP + CoA + H+ + tetracosanoate => PPi + AMP + Lignoceroyl-CoA  (cytosol)

386. fatty-acid--CoA ligase (octadecynoate) (rxn09447), EC 6.2.1.3
   ATP + CoA + H+ + octadecynoate => PPi + AMP + Octadecynoyl-CoA  (cytosol)

387. 3-hydroxyacyl-CoA dehydratase (3-hydroxyhexacosyl-CoA), peroxisomal (rxn09473), EC 4.2.1.17
   H2O + trans-Hexacos-2-enoyl-CoA <=> (S)-3-Hydroxyhexacosyl-CoA  (cytosol)

388. Glycolipid 1,3-alpha-D-mannosyltransferase, Golgi apparatus (rxn09507), EC 2.4.1.132
   GDP-mannose + Man-beta1->4GlcNAc-beta1->4GlcNAc-PP-Dol <=> GDP + alpha-D-mannosyl-beta-D-mannosyl-diacylchitobiosyldiphosphodolichol  (cytosol)

389. cytosine 5-methyltransferase (rxn09888), EC 2.1.1.37
   S-Adenosyl-L-methionine + Cytosine => S-Adenosyl-homocysteine + H+ + 5-Methylcytosine  (cytosol)

390. dihydroxy-acid dehydratase (2,3-dihydroxy-3-methylpentanoate) (rxn09889), EC 4.2.1.9
   2,3-Dihydroxy-3-methylvalerate => H2O + (R)-2-Oxo-3-methylpentanoate  (cytosol)

391. alpha-amylase (rxn09952), EC 3.2.1.1
   Starch <=> Dextrin  (cytosol)

392. alpha-N-arabinofuranosidase (rxn09988), EC 3.2.1.55
   2 H2O + Arabinan <=> 3 L-Arabinose  (cytosol)

393. Salicin 6-phosphate glucohydrolase (rxn09992), EC 3.2.1.86
   H2O + Salicin-6P => D-glucose-6-phosphate + Saligenin  (cytosol)

394. xylan 1,4-beta-xylosidase (rxn09995), EC 3.2.1.37
   H2O + 1,4-beta-D-Xylan <=> Xylose  (cytosol)

395. fatty-acid--CoA ligase (Iso-C16:1) (rxn10019), EC 6.2.1.3
   ATP + CoA + Fatty acid (Iso-C16:1) => PPi + AMP + Iso-C16:1 CoA  (cytosol)

396. fatty-acid--CoA ligase (anteiso-C17:1) (rxn10020), EC 6.2.1.3
   ATP + CoA + Fatty acid (Anteiso-C17:1) => PPi + AMP + Anteiso-C17:1 CoA  (cytosol)

397. fatty-acid--CoA ligase (Iso-C17:1) (rxn10021), EC 6.2.1.3
   ATP + CoA + Fatty acid (Iso-C17:1) => PPi + AMP + Iso-C17:1 CoA  (cytosol)

398. dCMP deaminase (CMP) (rxn10054), EC 3.5.4.12
   H2O + CMP + H+ => NH3 + UMP  (cytosol)

399. NAD kinase (GTP) (rxn10056), EC 2.7.1.23
   NAD + GTP => NADP + GDP  (cytosol)

400. NAD kinase (dGTP) (rxn10058), EC 2.7.1.23
   NAD + dGTP => NADP + dGDP  (cytosol)

401. NAD kinase (dTTP) (rxn10060), EC 2.7.1.23
   NAD + TTP => NADP + dTDP  (cytosol)

402. cob(I)alamin adenosyltransferase (rxn10091), EC 2.5.1.17
   H2O + ATP + Cbl <=> Phosphate + PPi + Calomide  (cytosol)

403. Phosphatidylglycerol phosphate phosphatase (Ecoli) (rxn10107), EC 3.1.3.27
   H2O + Phosphatidylglycerophosphate => Phosphate + H+ + Phospatidylglycerol (Ecoli)  (cytosol)

404. CDP-glycerol:poly(glycerophosphate) glycerophosphotransferase (rxn10192), EC 2.7.8.12
   45 CDPglycerol + N-Acetyl-beta-D-mannosaminyl-1,4-N-acetyl-D- glucosaminyldiphosphoundecaprenol => 45 CMP + Prenol-45n teichoic acid  (cytosol)

405. palmitoyl-lipoteichoic acid synthesis (n=24), linked, unsubstituted (rxn10289), EC 2.7.8.12
   24 CDPglycerol + Diglucosyl-1,2 dipalmitoylglycerol => 24 CMP + Palmitoyllipoteichoic acid (n=24), linked, unsubstituted  (cytosol)

406. myristoyl-lipoteichoic acid synthesis (n=24), linked, unsubstituted (rxn10290), EC 2.7.8.12
   24 CDPglycerol + Diglucosyl-1,2 dimyristoylglycerol => 24 CMP + Myristoyllipoteichoic acid (n=24), linked, unsubstituted  (cytosol)

407. stearoyl-lipoteichoic acid synthesis (n=24), linked, unsubstituted (rxn10291), EC 2.7.8.12
   24 CDPglycerol + Diglucosyl-1,2 distearoylglycerol => 24 CMP + Stearoyllipoteichoic acid (n=24), linked, unsubstituted  (cytosol)

408. isoheptadecanoyl-lipoteichoic acid synthesis (n=24), linked, unsubstituted (rxn10292), EC 2.7.8.12
   24 CDPglycerol + Diglucosyl-1,2 diisoheptadecanoylglycerol => 24 CMP + Isoheptadecanoyllipoteichoic acid (n=24), linked, unsubstituted  (cytosol)

409. anteisoheptadecanoyl-lipoteichoic acid synthesis (n=24), linked, unsubstituted (rxn10293), EC 2.7.8.12
   24 CDPglycerol + Diglucosyl-1,2 dianteisoheptadecanoylglycerol => 24 CMP + Anteisoheptadecanoyllipoteichoic acid (n=24), linked, unsubstituted  (cytosol)

410. isotetradecanoyl-lipoteichoic acid synthesis (n=24), linked, unsubstituted (rxn10294), EC 2.7.8.12
   24 CDPglycerol + Diglucosyl-1,2 diisotetradecanoylglycerol => 24 CMP + Isotetradecanoyllipoteichoic acid (n=24), linked, unsubstituted  (cytosol)

411. isopentadecanoyl-lipoteichoic acid synthesis (n=24), linked, unsubstituted (rxn10295), EC 2.7.8.12
   24 CDPglycerol + Diglucosyl-1,2 diisopentadecanoylglycerol => 24 CMP + Isopentadecanoyllipoteichoic acid (n=24), linked, unsubstituted  (cytosol)

412. anteisopentadecanoyl-lipoteichoic acid synthesis (n=24), linked, unsubstituted (rxn10296), EC 2.7.8.12
   24 CDPglycerol + Diglucosyl-1,2 dianteisopentadecanoylglycerol => 24 CMP + Anteisopentadecanoyllipoteichoic acid (n=24), linked, unsubstituted  (cytosol)

413. isohexadecanoyl-lipoteichoic acid synthesis (n=24), linked, unsubstituted (rxn10297), EC 2.7.8.12
   24 CDPglycerol + Diglucosyl-1,2 diisohexadecanoylglycerol => 24 CMP + Isohexadecanoyllipoteichoic acid (n=24), linked, unsubstituted  (cytosol)

414. fatty-acid--CoA ligase (Iso-C14:0) (rxn10404), EC 6.2.1.3
   ATP + CoA + H+ + fa1 => PPi + AMP + Iso-C14:0 CoA  (cytosol)

415. fatty-acid--CoA ligase (anteiso-C15:0) (rxn10405), EC 6.2.1.3
   ATP + CoA + H+ + fa4 => PPi + AMP + Anteiso-C15:0 CoA  (cytosol)

416. fatty-acid--CoA ligase (Iso-C15:0) (rxn10406), EC 6.2.1.3
   ATP + CoA + H+ + fa3 => PPi + AMP + Iso-C15:0 CoA  (cytosol)

417. fatty-acid--CoA ligase (Iso-C16:0) (rxn10407), EC 6.2.1.3
   ATP + CoA + H+ + fa6 => PPi + AMP + Iso-C16:0 CoA  (cytosol)

418. fatty-acid--CoA ligase (anteiso-C17:0) (rxn10408), EC 6.2.1.3
   ATP + CoA + H+ + fa12 => PPi + AMP + Anteiso-C17:0 CoA  (cytosol)

419. fatty-acid--CoA ligase (Iso-C17:0) (rxn10409), EC 6.2.1.3
   ATP + CoA + H+ + fa11 => PPi + AMP + Iso-C17:0 CoA  (cytosol)

420. Ferrochelatase (rxn10790)
   Protoporphyrin + Iron(II) mycobactin T <=> Heme + 2 H+ + mycobactin T  (cytosol)

421. ferrochelatase (rxn12218)
   Fe2+ + Protoporphyrin <=> Heme + 2 H+  (cytosol)

422. Mycobactin Fe transfer (rxn10798)
   Iron(II) mycobactin T <=> Fe2+ + mycobactin T  (cytosol)

423. S-Adenosyl-L-methionine:tRNA (guanine-N1-)-methyltransferase (rxn11548), EC 2.1.1.31
   S-Adenosyl-L-methionine + tRNA guanine => S-Adenosyl-homocysteine + H+ + tRNA containing N1-methylguanine  (cytosol)

424. S-Adenosyl-L-methionine:tRNA (guanine-N7-)-methyltransferase (rxn11550), EC 2.1.1.33
   S-Adenosyl-L-methionine + tRNA guanine => S-Adenosyl-homocysteine + tRNA containing N7-methylguanine  (cytosol)

425. rxn11599, EC 3.5.2.6
   H2O + Penicillin G => H+ + Benzylpenicilloic acid  (cytosol)

426. adenine phosphoribosyltransferase (rxn12778), EC 2.4.2.7
   PPi + AICAR <=> PRPP + C04051  (cytosol)

427. 3-Hydroxybutyryl-CoA-hydratase (rxn13420)
   H2O + Crotonyl-CoA <=> 3-Hydroxybutyryl-CoA  (cytosol)

428. 3-Hydroxybutyryl-CoA-reductase (rxn13421)
   NAD + 3-Hydroxybutyryl-CoA <=> NADH + H+ + Acetoacetyl-CoA  (cytosol)

429. proline oxidase (rxn13741), EC 1.5.1.2
   L-Proline + Ubiquinone-8 => H+ + 1-Pyrroline-5-carboxylate + Ubiquinol-8  (cytosol)

430. Spermidine dehydrogenase (rxn13906)
   4-Aminobutanal + 1,3-Propanediamine + FADH2 => H2O + FAD + Spermidine  (cytosol)

431. Peptidoglycan subunit synthesis (rxn13936)
   2 Undecaprenyl-diphospho-N-acetylmuramoyl--N-acetylglucosamine-L-ala-D-glu-meso-2-6-diaminopimeloyl-D-ala-D-ala => 2 H+ + 2 Bactoprenyl diphosphate + two linked disacharide pentapeptide murein units (uncrosslinked, middle of chain)  (cytosol)

432. [enzyme]-S-sulfanylcysteine:tRNA-uridine sulfurtransferase(ATP-hydrolysing) (rxn14132), EC 2.8.1.4
   ATP + tRNA uridine + C15812 <=> PPi + AMP + C15811 + tRNA containing s2U  (cytosol)

433. Dolichyl-phosphate-D-mannose:protein O-D-mannosyltransferase (rxn06575), EC 2.4.1.109
   Dolichyl phosphate + O-D-Mannosylprotein => H+ + Protein + Dolichyl phosphate D-mannose  (cytosol)

434. Dolichyl-phosphate-D-mannose:protein O-D-mannosyltransferase (rxn11590), EC 2.4.1.109
   Protein serine + Dolichyl phosphate D-mannose <=> Dolichyl phosphate + O-D-Mannosylprotein  (cytosol)

435. indolepyruvate ferredoxin oxidoreductase (hydroxyphenylpyvurate) (rxn10563)
   CoA + p-hydroxyphenylpyruvate + 2 ferredoxin (oxidized) 2[4Fe-4S] <=> CO2 + H+ + 4-Hydroxyphenylacetyl-CoA + 2 ferredoxin (reduced) 2[4Fe-4S]  (cytosol)

436. Ech Hydrogenase (rxn13768)
   ferredoxin (reduced) 2[4Fe-4S] <=> ferredoxin (oxidized) 2[4Fe-4S]  (cytosol)